Organism: Olea europaea
Source: MapMan bin assignment (PLAZA 5.0)

Genes assigned to this bin (3):
- Oeu003752.1
- Oeu024158.1
- Oeu048125.1

MapMan bin: Phytohormone action > brassinosteroid > conjugation and degradation > steroid sulphotransferase
Identifier: 11.3.3.1
Parent bin: Phytohormone action > brassinosteroid > conjugation and degradation
